KDO(2)-lipid A biosynthesis in Paraburkholderia fungorum

Class: Glycolipid biosynthesis. Proteins placed by automatic annotation (unreviewed entries).

Other members. Genes: acpP (SAMN05443245_2561, A0A0D5V9T4)
